Organism: Heterocephalus glaber
Source: Rat Genome Database Pathway Ontology annotations
Evidence codes: ISO sequence orthology

Genes annotated directly: ISO from PID (74):
Crk Cdh1 Fmn1 Epha2 Rap1b Csnk2b Abi1 Csnk2a1 Ctnna1 Nck1 Met Zyx Nectin2 Igf1r Ctnnd1 Jup Fyn Rap1a Actn1 LOC101723532 Cttn Ccnd1 Pip5k1a Ajuba Plcg1
Lpp Hgf Cyfip2 Camsap3 Itgb7 Src Tiam1 Vcl Rac1 Efna1 Diaph1 Rapgef1 Akt2 Nckap1 Dlg1 Csnk2a2 Stx4 Casr Aqp5 Arf6 Pik3r1 Iqgap1 Lima1 Rhoa Tjp1
Wasf2 Klhl20 Rock1 Mgat3 Myl2 Cdc42 Egfr Exoc4 Ctnnb1 Vav2 Itgae Akt1 Plekha7 Kifc3 Git1 Enah Ap1m1 Exoc3 Pik3ca Vasp Igf1 Aqp3 Pip5k1c Myo6

Pathway: E-cadherin signaling pathway
E-cadherin or the epithelial cadherin encoded by the Cdh1 gene, is a member of the classical cadherin family and among the best studied cadherin pathway. Deregulation of the pathway has been associated with several forms of cancer.
Identifier: PW:0000992
Parent terms: is a classical cadherin signaling pathway
